# Glycosaminoglycan degradation - Arachis ipaensis
KEGG pathway aip00531
Organism: Arachis ipaensis (Eukaryotes > Plants > Eudicots > Pea family)
Derived from the reference map by orthology, which does not show that the pathway is active here.
Class: Metabolism > Glycan biosynthesis and metabolism

Keratan sulfate degradation (module M00079, partly present)
(1) Keratan sulfate => (Gal)2 (GlcNAc)2 (S)3. Reaction R07805. No gene is listed for this step.
(2) (Gal)2 (GlcNAc)2 (S)3 => (Gal)2 (GlcNAc)2 (S)2. Reaction R07806. No gene is listed for this step.
(3) (Gal)2 (GlcNAc)2 (S)2 => (Gal)1 (GlcNAc)2 (S)2. G01977 + H2O <=> G13073 + D-Galactose (R07807, EC 3.2.1.23). Catalysed by beta-galactosidase: BGAL17 (107612665).
(4) (Gal)1 (GlcNAc)2 (S)2 => (Gal)1 (GlcNAc)2 (S)1. Reaction R07808. No gene is listed for this step.
(5) (Gal)1 (GlcNAc)2 (S)1 => (Gal)1 (GlcNAc)1 (S)1. G13074 + H2O <=> G01391 + N-Acetyl-D-glucosamine (R07809, EC 3.2.1.52). Catalysed by hexosaminidase: HEXO2 (107613989), 107635636, 107618525.
Alternative to steps 4-5: (Gal)1 (GlcNAc)2 (S)2 => (Gal)1 (GlcNAc)1 (S)1. G13073 + H2O <=> G01391 + N-Acetyl-D-glucosamine 6-sulfate (R07810, EC 3.2.1.52). Catalysed by hexosaminidase: HEXO2, 107635636, 107618525.

Further reactions
Heparan sulfate <=> (GlcA)2 (GlcN)1 (GlcNAc)1 (LIdoA)1 (S)4. Heparan sulfate + H2O <=> Heparan sulfate + G13034 (R07811, EC 3.2.1.166). Catalysed by heparanase: 107635977, GUS3 (107630530), 107622715, 107634143, 107640604, 107632651, 107616242, 107616246, 110269501.
(GlcA)2 (GlcN)1 (GlcNAc)1 (S)2 => (GlcA)2 (GlcNAc)2 (S)2. Acetyl-CoA + G13037 <=> CoA + G13038 (R07815, EC 2.3.1.78). Catalysed by heparan-alpha-glucosaminide N-acetyltransferase: 107648129, 107635749, 107618353, 107645917, 107632411.
(GlcA)2 (GlcNAc)2 (S)2 => (GlcA)2 (GlcNAc)1 (S)2. G13038 + H2O <=> G13039 + N-Acetyl-D-glucosamine (R07816, EC 3.2.1.50). Catalysed by alpha-N-acetylglucosaminidase: 107638447, CYL1 (107613105).
